gentiodelphin biosynthesis

Organism: Zea mays B97
Source: MaizeGDB_E2P2_B97 E2P2 pathway table (computationally predicted pathway/genome database)

Reaction steps:
1. delphinidin-3-O-β-D-glucoside + UDP-D-glucose => delphinidin-3,5-diglucoside + UDP (EC 2.4.1.-; RXN-8228)
   enzyme: enzyme, encoded by Zm00018ab204250
2. delphinidin-3,5-diglucoside + (E)-caffeoyl-CoA => delphinidin 3-O-glucosyl-5-O-caffeoylglucoside + coenzyme A (EC 2.3.1.153; RXN-8233)
   enzyme: anthocyanin 5-(6'''-hydroxycinnamoyltransferase), encoded by Zm00018ab199870
3. delphinidin 3-O-glucosyl-5-O-caffeoylglucoside + UDP-D-glucose => delphinidin 3-O-glucosyl-5-O-caffeoylglucoside-3'-O-glucoside + UDP (EC 2.4.1.-; RXN-8234)
   no enzyme is linked to this step in the database
4. delphinidin-3,5-diglucoside + UDP-D-glucose => delphinidin 3,5,3'-triglucoside + UDP (EC 2.4.1.238; RXN-8231)
   no enzyme is linked to this step in the database
   follows step 1
5. delphinidin 3,5,3'-triglucoside + (E)-caffeoyl-CoA => delphinidin 3-O-glucosyl-5-O-caffeoylglucoside-3'-O-glucoside + coenzyme A (EC 2.3.1.-; RXN-8232)
   no enzyme is linked to this step in the database
6. delphinidin 3-O-glucosyl-5-O-caffeoylglucoside-3'-O-glucoside + (E)-caffeoyl-CoA => gentiodelphin + coenzyme A (EC 2.3.1.-; RXN-8235)
   no enzyme is linked to this step in the database
   follows step 3

Genes (2): Zm00018ab204250, Zm00018ab199870

Identifier: PWY-5307
Pathway class: Anthocyanin Biosynthesis
Linked pathways: delphinidin-3-O-β-D-glucoside -> anthocyanin biosynthesis (delphinidin 3-O-glucoside)
Expected taxonomic range: Magnoliophyta
Evidence in the reference record: computational

Summary (from the reference record of this pathway):
General background: Gentiodelphin, i.e. delphinidin 3-O-glucosyl-5-O-caffeoylglucoside-3'-O-caffeoylglucoside found in the genus Gentiana is a unusual stable anthocyanin conferring deep blue flower colors to this species. The stability of this compound has been proposed as an effect of the intramolecular stacking of acyl residues attached to the opposite sides of the A and B-ring sandwiching the corresponding anthocyanidin. The anthocyanidins are self-assembled into chiral supramolecular complexes that have been proposed to contribute to biological functions such as UV protection and specific color variations to attract insects for pollination [PMID 16385618]. Research on mono-deacyl derivatives of gentiodelphin, i.e. albireodelphin (acetylated in the A-ring 5-O-glucoside) and mono-deacylgentiodelphin (acytelated in the B-ring 3'-O-glucoside) revealed that the positioning of the caffeoyl residues is vital to stability and coloration of the anthocyanidin. The caffeoyl residue attached to the 3'-O-glucoside of the B-ring contributed more stability through intramolecular stacking and more color development to gentiodelphin than the caffeoyl residue on the A-ring [PMID 10846752]. About the pathway: The first committed step in the gentiodelphin biosynthesis is the 5-O-glucosylation of delphinidin 3-O-glucoside. The enzyme has been characterized from Perilla frutescens [PMID 10066805] but the activity of the anthocyanin 5-O-glucosyltransferase (5-GT) has also been reported (unpublished results) in crude extracts of Gentiana triflora [PMID 9363752]. The next steps that further decorate delphinidin 3,5-glucoside with caffeic acid and glucose are proposed to constitute a metabolic grid in the biosynthetic route towards gentiodelphin. Both possible routes, i.e. 3'-O-glucosylation followed by the aromatic 5-O-acylation or vice versa are displayed and thought to be present in Gentiana [PMID 9881162] [PMID 12857844]. The glucosyltransferases involved in the biosynthesis of gentiodelphin are highly position specific and follow a defined order which is the 3-O-glucosylation followed by the 5-O-glucosylation and the subsequent 3'-O-glucosylation of the delphinidin backbone [PMID 12857844]. Although the function of the anthocyanin 3'-O-glucosyltransferase characterized in Clitoria ternatea (compare ternatin C5 biosynthesis) is very similar to the 3'GT involved in the biosynthesis of gentiodelphin (this pathway) there are differences, i.e. substrate preference between those enzymes with regard to the occurrence of acyl groups in the anthocyanidin molecule. The aromatic acylation with two caffeoyl residues also exhibits strict substrate specificity. The 5-aromatic acyltransferase [PMID 9363752] [PMID 9881162] can only acylate the 5-O-glucoside but not the 3, 7 or 3' positions of anthocyanins. This enzyme has been located to the cytosol of the outer epidermal cells of petals [PMID 9881162] which coincides with the location of the 3'-O-glucosyltransferase whose activity has been only found in petals but not in sepals of Gentiana triflora [PMID 12857844]. The aromatic 3'-acyltransferase shaping the final structure of gentiodelphin has not yet been identified and remains to be characterized.
